Glyoxylate and dicarboxylate metabolism in Tetrapisispora phaffii
Subsystem of Tetrapisispora_phaffii (Yeast-Species-GEMs, models), a genome-scale metabolic model of Tetrapisispora phaffii. It holds 27 reactions and 26 genes.

1. acetyl-CoA C-acetyltransferase (r_0103), EC 2.3.1.9
   2 acetyl-CoA ⇌ acetoacetyl-CoA + CoA  (cytoplasm)
   Genes: ERG10 [G8BRG0_TETPH]

2. catalase (r_0255), EC 1.11.1.6
   2 hydrogen peroxide → 2 H2O + oxygen  (cytoplasm)
   Genes: CTT1 [G8BYJ8_TETPH]

3. catalase (r_0256), EC 1.11.1.6
   2 hydrogen peroxide → 2 H2O + oxygen  (peroxisome)
   Genes: CTA1 [G8BRE9_TETPH]

4. citrate to cis-aconitate(3-), cytoplasmic (r_0303), EC 4.2.1.3
   citrate ⇌ cis-aconitate + H2O  (cytoplasm)
   Genes: ACO1 [YLR304C]

5. cis-aconitate(3-) to isocitrate (r_2305), EC 4.2.1.3
   cis-aconitate + H2O ⇌ isocitrate  (cytoplasm)
   Genes: ACO1 [YLR304C]

6. isocitrate lyase (r_0662), EC 4.1.3.1, 4.1.3.30
   isocitrate → glyoxylate + succinate  (cytoplasm)
   Genes: ICL1 [G8BYH1_TETPH]

7. alanine glyoxylate aminotransferase (r_0156), EC 2.6.1.44
   glyoxylate + L-alanine → L-glycine + pyruvate  (cytoplasm)
   Genes: AGX1 [G8BS62_TETPH]

8. glycine hydroxymethyltransferase (r_0502), EC 2.1.2.1
   L-serine + THF ⇌ 5,10-methylenetetrahydrofolate + H2O + L-glycine  (cytoplasm)
   Genes: SHM2 [YLR058C]

9. malate synthase (r_0716), EC 2.3.3.9
   acetyl-CoA + glyoxylate + H2O → (S)-malate + CoA + H+  (cytoplasm)
   Genes: DAL7 [YIR031C] or MLS1 [G8BV86_TETPH]

10. malate dehydrogenase, cytoplasmic (r_0714), EC 1.1.1.37
   (S)-malate + NAD ⇌ H+ + NADH + oxaloacetate  (cytoplasm)
   Genes: MDH2 [G8BMK3_TETPH]

11. glutamine synthetase (r_0476), EC 6.3.1.2
   ammonium + ATP + L-glutamate → ADP + H+ + L-glutamine + phosphate  (cytoplasm)
   Genes: GLN1 [G8BP87_TETPH]

12. glycine hydroxymethyltransferase (r_0503), EC 2.1.2.1
   L-serine + THF ⇌ 5,10-methylenetetrahydrofolate + H2O + L-glycine  (mitochondrion)
   Genes: SHM1 [G8C204_TETPH]

13. malate dehydrogenase (r_0713), EC 1.1.1.37
   (S)-malate + NAD ⇌ H+ + NADH + oxaloacetate  (mitochondrion)
   Genes: MDH1 [G8C073_TETPH]

14. 2-methylcitrate synthase (r_0028), EC 2.3.3.1
   H2O + oxaloacetate + propionyl-CoA → 2-methylcitrate + CoA + H+  (mitochondrion)
   Genes: CIT3 [G8C230_TETPH]

15. citrate synthase (r_0300), EC 2.3.3.1
   acetyl-CoA + H2O + oxaloacetate → citrate + CoA + H+  (mitochondrion)
   Genes: CIT1 [G8BPX5_TETPH] or CIT3 [G8C230_TETPH]

16. citrate to cis-aconitate(3-) (r_0302), EC 4.2.1.3
   citrate ⇌ cis-aconitate + H2O  (mitochondrion)
   Genes: ACO1 [YLR304C]

17. cis-aconitate(3-) to isocitrate (r_0280), EC 4.2.1.3
   cis-aconitate + H2O ⇌ isocitrate  (mitochondrion)
   Genes: ACO1 [YLR304C]

18. malate synthase (r_0717), EC 2.3.3.9
   acetyl-CoA + glyoxylate + H2O → (S)-malate + CoA + H+  (peroxisome)
   Genes: MLS1 [G8BV86_TETPH]

19. malate dehydrogenase, peroxisomal (r_0715), EC 1.1.1.37
   (S)-malate + NAD ⇌ H+ + NADH + oxaloacetate  (peroxisome)
   Genes: MDH3 [G8BVW8_TETPH]

20. citrate synthase, peroxisomal (r_0301), EC 2.3.3.16
   acetyl-CoA + H2O + oxaloacetate → citrate + CoA + H+  (peroxisome)
   Genes: CIT2 [YCR005C]

21. methylisocitrate lyase (r_0734), EC 4.1.3.30
   (2S,3R)-3-hydroxybutane-1,2,3-tricarboxylic acid → pyruvate + succinate  (mitochondrion)
   Genes: ICL2 [G8BWW6_TETPH]

22. pyruvate dehydrogenase (r_0961), EC 1.2.4.1, 1.8.1.4, 2.3.1.12
   CoA + NAD + pyruvate → acetyl-CoA + CO2 + NADH  (mitochondrion)
   Genes: PDB1 [G8BPK6_TETPH] and PDA1 [G8BMZ4_TETPH] and LPD1 [G8BS75_TETPH] and PDX1 [G8BNS1_TETPH] and LAT1 [G8BV44_TETPH]

23. acetyl-CoA C-acetyltransferase (r_0104), EC 2.3.1.9
   2 acetyl-CoA ⇌ acetoacetyl-CoA + CoA  (mitochondrion)
   Genes: ERG10 [G8BRG0_TETPH]

24. N-formyl-L-kynurenine amidohydrolase (r_0762), EC 3.5.1.9
   H2O + N-formyl-L-kynurenine → formate + H+ + L-kynurenine  (cytoplasm)
   Genes: BNA7 [G8BSQ6_TETPH]

25. glycine-cleavage complex (lipoamide) (r_0505), EC 1.2.4.2, 1.4.4.2, 1.8.1.4, 2.1.2.10, 2.3.1.61
   dihydrolipoamide + NAD → H+ + lipoamide + NADH  (mitochondrion)
   Genes: KGD2 [G8BMV8_TETPH] and LPD1 [G8BS75_TETPH] and KGD1 [G8BV36_TETPH]

26. oxoglutarate dehydrogenase (lipoamide) (r_0832), EC 1.2.4.2, 1.8.1.4, 2.3.1.61
   2-oxoglutarate + H+ + lipoamide → CO2 + S(8)-succinyldihydrolipoamide  (mitochondrion)
   Genes: KGD2 [G8BMV8_TETPH] and LPD1 [G8BS75_TETPH] and KGD1 [G8BV36_TETPH]

27. oxoglutarate dehydrogenase (dihydrolipoamide S-succinyltransferase) (r_0831), EC 1.2.4.2, 1.8.1.4, 2.3.1.61
   CoA + S(8)-succinyldihydrolipoamide → dihydrolipoamide + succinyl-CoA  (mitochondrion)
   Genes: KGD2 [G8BMV8_TETPH] and LPD1 [G8BS75_TETPH] and KGD1 [G8BV36_TETPH]